EMBL GEMs Pseudorhizobium pelagicum R1 200B4: Transport, Outer Membrane Porin
Organism: Pseudorhizobium pelagicum R1 200B4
80 reactions and 4 genes.
The model file names no subsystems; reactions are grouped by the subsystem or pathway that their identifiers have in BiGG, VMH, KEGG or MetaCyc, so a group may be only a fragment of its pathway.

1. 23cAMP transport via diffusion (extracellular to periplasm)
   2',3'-Cyclic AMP [extracellular space] <=> 2',3'-Cyclic AMP [periplasm]

2. 23cCMP transport via diffusion (extracellular to periplasm)
   2',3'-Cyclic CMP [extracellular space] <=> 2',3'-Cyclic CMP [periplasm]

3. 23cGMP transport via diffusion (extracellular to periplasm)
   2',3'-Cyclic GMP [extracellular space] <=> 2',3'-Cyclic GMP [periplasm]

4. 23cUMP transport via diffusion (extracellular to periplasm)
   2',3'-Cyclic UMP [extracellular space] <=> 2',3'-Cyclic UMP [periplasm]

5. 3 hydroxyphenylacetic acid transport via diffusion extracellular to periplasm
   3 Hydroxyphenylacetic acid [extracellular space] <=> 3 Hydroxyphenylacetic acid [periplasm]
   Genes: WP_037163801.1

6. Acetate transport via diffusion (extracellular to periplasm)
   Acetate [extracellular space] <=> Acetate [periplasm]
   Genes: WP_037164494.1

7. Agmatine transport via diffusion (extracellular to periplasm)
   Agmatine [extracellular space] <=> Agmatine [periplasm]

8. L-alanine transport via diffusion (extracellular to periplasm)
   L-Alanine [extracellular space] <=> L-Alanine [periplasm]

9. L-arabinose transport via diffusion (extracellular to periplasm)
   L-Arabinose [extracellular space] <=> L-Arabinose [periplasm]

10. Arsenite transport via diffusion (extracellular to periplasm)
   Arsenite [extracellular space] <=> Arsenite [periplasm]

11. L-aspartate transport via diffusion (extracellular to periplasm)
   L-Aspartate [extracellular space] <=> L-Aspartate [periplasm]

12. Butanesulfonate transport via diffusion (extracellular to periplasm)
   Butanesulfonate [extracellular space] <=> Butanesulfonate [periplasm]
   Genes: WP_037164494.1

13. Butyrate transport via diffusion (extracellular to periplasm)
   Butyrate (n-C4:0) [extracellular space] <=> Butyrate (n-C4:0) [periplasm]
   Genes: WP_037164494.1

14. Calcium (Ca+2) transport via diffusion (extracellular to periplasm), EC 3.6.3.8
   Calcium [extracellular space] <=> Calcium [periplasm]
   Genes: WP_037164494.1

15. Cadmium (Cd+2) transport via diffusion (extracellular to periplasm)
   Cadmium [extracellular space] <=> Cadmium [periplasm]
   Genes: WP_037164494.1

16. L-Cysteinylglycine transport via diffusion (extracellular to periplasm)
   Cys-Gly [extracellular space] <=> Cys-Gly [periplasm]

17. Choline transport via diffusion (extracellular to periplasm)
   Choline [extracellular space] <=> Choline [periplasm]

18. Chloride (Cl-1) transport via diffusion (extracellular to periplasm)
   Chloride [extracellular space] <=> Chloride [periplasm]
   Genes: WP_037164494.1

19. CO2 transport via diffusion (extracellular to periplasm)
   CO2 [extracellular space] <=> CO2 [periplasm]
   Genes: WP_037164494.1

20. Cobalt (Co+2) transport via diffusion (extracellular to periplasm)
   Co2+ [extracellular space] <=> Co2+ [periplasm]
   Genes: WP_037164494.1

21. Copper (Cu+2) transport via diffusion (extracellular to periplasm)
   Cu2+ [extracellular space] <=> Cu2+ [periplasm]
   Genes: WP_037164494.1

22. Copper (Cu+1) transport via diffusion (extracellular to periplasm)
   Cu+ [extracellular space] <=> Cu+ [periplasm]
   Genes: WP_037164494.1

23. D-Alanine transport via diffusion (extracellular to periplasm)
   D-Alanine [extracellular space] <=> D-Alanine [periplasm]

24. D-arabinose transport via diffusion (extracellular to periplasm)
   D Arabinose [extracellular space] <=> D Arabinose [periplasm]
   Genes: WP_037163801.1

25. Decanoate transport via diffusion (extracellular to periplasm)
   Decanoate (n-C10:0) [extracellular space] <=> Decanoate (n-C10:0) [periplasm]

26. Ethanesulfonate transport via diffusion (extracellular to periplasm)
   Ethanesulfonate [extracellular space] <=> Ethanesulfonate [periplasm]
   Genes: WP_037164494.1

27. Ethanol transport via diffusion (extracellular to periplasm)
   Ethanol [extracellular space] <=> Ethanol [periplasm]
   Genes: WP_037164494.1

28. Iron (II) transport via diffusion (extracellular to periplasm)
   Fe2+ [extracellular space] <=> Fe2+ [periplasm]
   Genes: WP_037164494.1

29. Iron (III) transport via diffusion (extracellular to periplasm)
   Fe3+ [extracellular space] <=> Fe3+ [periplasm]
   Genes: WP_037164494.1

30. Formate transport via diffusion (extracellular to periplasm)
   Formate [extracellular space] <=> Formate [periplasm]
   Genes: WP_037164494.1

31. Glycero-3-phosphocholine transport via diffusion (extracellular to periplasm)
   Sn-Glycero-3-phosphocholine [extracellular space] <=> Sn-Glycero-3-phosphocholine [periplasm]

32. Glycero-3-phospho-1-inositol transport via diffusion (extracellular to periplasm)
   Sn-Glycero-3-phospho-1-inositol [extracellular space] <=> Sn-Glycero-3-phospho-1-inositol [periplasm]

33. Glycerophosphserine transport via diffusion (extracellular to periplasm)
   Glycerophosphoserine [extracellular space] <=> Glycerophosphoserine [periplasm]

34. Glucose transport via diffusion (extracellular to periplasm)
   D-Glucose [extracellular space] <=> D-Glucose [periplasm]

35. D-glucuronat transport via diffusion (extracellular to periplasm)
   D-Glucuronate [extracellular space] <=> D-Glucuronate [periplasm]
   Genes: WP_037164494.1

36. L-glutamate transport via diffusion (extracellular to periplasm)
   L-Glutamate [extracellular space] <=> L-Glutamate [periplasm]

37. Glycine betaine transport via diffusion (extracellular to periplasm)
   Glycine betaine [extracellular space] <=> Glycine betaine [periplasm]

38. Glycerol-2-phosphate transport via diffusion (extracellular to periplasm)
   Glycerol 2-phosphate [extracellular space] <=> Glycerol 2-phosphate [periplasm]

39. Glycerol transport via diffusion (extracellular to periplasm)
   Glycerol [extracellular space] <=> Glycerol [periplasm]
   Genes: WP_037164494.1

40. Glycine transport via diffusion (extracellular to periplasm)
   Glycine [extracellular space] <=> Glycine [periplasm]

41. Guanosine transport via diffusion (extracellular to periplasm)
   Guanosine [extracellular space] <=> Guanosine [periplasm]

42. Glutathione transport via diffusion (extracellular to periplasm)
   Reduced glutathione [extracellular space] <=> Reduced glutathione [periplasm]

43. H2O transport via diffusion (extracellular to periplasm)
   H2O [extracellular space] <=> H2O [periplasm]
   Genes: WP_029616753.1 or WP_037164494.1 or WP_081858444.1 (can also be spontaneous)

44. Hydrogen transport via diffusion (extracellular to periplasm)
   H2 [extracellular space] <=> H2 [periplasm]
   Genes: WP_037164494.1

45. L-histidine transport via diffusion (extracellular to periplasm)
   L-Histidine [extracellular space] <=> L-Histidine [periplasm]

46. Proton transport via diffusion (extracellular to periplasm)
   H+ [extracellular space] <=> H+ [periplasm]
   Genes: WP_037164494.1

47. Hypoxanthine transport via diffusion (extracellular to periplasm)
   Hypoxanthine [extracellular space] <=> Hypoxanthine [periplasm]
   Genes: WP_037164494.1

48. L-isoleucine transport via diffusion (extracellular to periplasm)
   L-Isoleucine [extracellular space] <=> L-Isoleucine [periplasm]
   Genes: WP_037164494.1

49. Isethionate transport via diffusion (extracellular to periplasm)
   Isethionic acid [extracellular space] <=> Isethionic acid [periplasm]
   Genes: WP_037164494.1

50. Potassium transport via diffusion (extracellular to periplasm)
   Potassium [extracellular space] <=> Potassium [periplasm]
   Genes: WP_037164494.1

51. L-leucine transport via diffusion (extracellular to periplasm)
   L-Leucine [extracellular space] <=> L-Leucine [periplasm]
   Genes: WP_037164494.1

52. L-lysine transport via diffusion (extracellular to periplasm)
   L-Lysine [extracellular space] <=> L-Lysine [periplasm]
   Genes: WP_037164494.1

53. Methanol transport via diffusion (extracellular to periplasm)
   Methanol [extracellular space] <=> Methanol [periplasm]
   Genes: WP_037164494.1

54. L-methionine transport via diffusion (extracellular to periplasm)
   L-Methionine [extracellular space] <=> L-Methionine [periplasm]

55. Magnesium (Mg+2) transport via diffusion (extracellular to periplasm)
   Magnesium [extracellular space] <=> Magnesium [periplasm]
   Genes: WP_037164494.1

56. Manganese (Mn+2) transport via diffusion (extracellular to periplasm)
   Mn2+ [extracellular space] <=> Mn2+ [periplasm]
   Genes: WP_037164494.1

57. Molybdate transport via diffusion (extracellular to periplasm)
   Molybdate [extracellular space] <=> Molybdate [periplasm]
   Genes: WP_037164494.1

58. Methanesulfonate transport via diffusion (extracellular to periplasm)
   Methanesulfonate [extracellular space] <=> Methanesulfonate [periplasm]
   Genes: WP_037164494.1

59. Sodium transport via diffusion (extracellular to periplasm)
   Sodium [extracellular space] <=> Sodium [periplasm]
   Genes: WP_037164494.1

60. Ammonia transport via diffusion (extracellular to periplasm)
   Ammonium [extracellular space] <=> Ammonium [periplasm]
   Genes: WP_037164494.1 (can also be spontaneous)

61. Nickel transport via diffusion (extracellular to periplasm)
   Nickel [extracellular space] <=> Nickel [periplasm]
   Genes: WP_037164494.1

62. Nitrite transport via diffusion (extracellular to periplasm)
   Nitrite [extracellular space] <=> Nitrite [periplasm]
   Genes: WP_037164494.1

63. Nitrate transport via diffusion (extracellular to periplasm)
   Nitrate [extracellular space] <=> Nitrate [periplasm]
   Genes: WP_037164494.1

64. Octanoate transport via diffusion (extracellular to periplasm)
   Octanoate (n-C8:0) [extracellular space] <=> Octanoate (n-C8:0) [periplasm]

65. Phosphate transport via diffusion (extracellular to periplasm)
   Phosphate [extracellular space] <=> Phosphate [periplasm]
   Genes: WP_037164494.1

66. Propionate transport via diffusion
   Propionate (n-C3:0) [extracellular space] <=> Propionate (n-C3:0) [periplasm]
   Genes: WP_037164494.1

67. 3-phenylpropionate transport via diffusion (extracellular to periplasm)
   Phenylpropanoate [extracellular space] <=> Phenylpropanoate [periplasm]

68. L-Prolinylglycine transport via diffusion (extracellular to periplasm)
   L-Prolinylglycine [extracellular space] <=> L-Prolinylglycine [periplasm]

69. L-proline transport via diffusion (extracellular to periplasm)
   L-Proline [extracellular space] <=> L-Proline [periplasm]

70. Pyruvate transport via diffusion (extracellular to periplasm)
   Pyruvate [extracellular space] <=> Pyruvate [periplasm]
   Genes: WP_037164494.1

71. Ribose transport via diffusion (extracellular to periplasm)
   D-Ribose [extracellular space] <=> D-Ribose [periplasm]

72. Sulfite transport via diffusion (extracellular to periplasm)
   Sulfite [extracellular space] <=> Sulfite [periplasm]
   Genes: WP_037164494.1

73. Sulfate transport via diffusion (extracellular to periplasm)
   Sulfate [extracellular space] <=> Sulfate [periplasm]
   Genes: WP_037164494.1

74. Sucrose transport transport via diffusion (extracellular to periplasm)
   Sucrose [extracellular space] <=> Sucrose [periplasm]

75. Sulfoaceate transport via diffusion (extracellular to periplasm)
   Sulfoacetate [extracellular space] <=> Sulfoacetate [periplasm]
   Genes: WP_037164494.1

76. Taurine transport via diffusion (extracellular to periplasm)
   Taurine [extracellular space] <=> Taurine [periplasm]
   Genes: WP_037164494.1

77. Thiosulfate transport via diffusion (extracellular to periplasm)
   Thiosulfate [extracellular space] <=> Thiosulfate [periplasm]
   Genes: WP_037164494.1

78. L-valine transport via diffusion (extracellular to periplasm)
   L-Valine [extracellular space] <=> L-Valine [periplasm]
   Genes: WP_037164494.1

79. D-xylose transport via diffusion (extracellular to periplasm)
   D-Xylose [extracellular space] <=> D-Xylose [periplasm]

80. Zinc (Zn+2) transport via diffusion (extracellular to periplasm)
   Zinc [extracellular space] <=> Zinc [periplasm]
   Genes: WP_037164494.1

Genes: WP_037163801.1, WP_037164494.1, WP_029616753.1, WP_081858444.1